XMP biosynthesis via de novo pathway in Thermoflavifilum aggregans

Class: Purine metabolism. Proteins placed by automatic annotation (unreviewed entries).

Sub-pathway: XMP from IMP
Step 1 of 1: IMP dehydrogenase (EC 1.1.1.205). Genes: guaB (BXY57_0778, A0A2M9CTR4)
  IMP + NAD(+) + H2O = XMP + NADH + H(+) [RHEA:11708]
